A KEGG organism pathway
Organism: Panacibacter ginsenosidivorans (Prokaryotes > Bacteria > Bacteroidota > Panacibacter)
Genes are placed on KEGG's reference pathway by orthology. The organism may not use every step.

[Genes]
- FRZ67_03250: DUF4981 domain-containing protein [K01190; EC 3.2.1.23]
- FRZ67_05150: beta-N-acetylhexosaminidase [K12373; EC 3.2.1.52]
- FRZ67_18030: family 20 glycosylhydrolase [K12373; EC 3.2.1.52]
- FRZ67_13035: family 20 glycosylhydrolase [K12373; EC 3.2.1.52]
- FRZ67_14265: alpha-L-fucosidase [K01206; EC 3.2.1.51]
- FRZ67_14345: alpha-L-fucosidase [K01206; EC 3.2.1.51]
- FRZ67_18525: alpha-L-fucosidase [K01206; EC 3.2.1.51]
- FRZ67_01900: alpha-L-fucosidase [K01206; EC 3.2.1.51]
- FRZ67_15425: alpha-L-fucosidase [K01206; EC 3.2.1.51]
- FRZ67_03150: alpha-L-fucosidase [K01206; EC 3.2.1.51]
- FRZ67_19525: glycoside hydrolase family 95 protein [K15923; EC 3.2.1.51]
- FRZ67_03130: glycoside hydrolase family 95 protein [K15923; EC 3.2.1.51]
- FRZ67_17500: N(4)-(beta-N-acetylglucosaminyl)-L-asparaginase [K01444; EC 3.5.1.26]
- FRZ67_06250: glycosyl hydrolase [K01201; EC 3.2.1.45]

The pathway described above: Other glycan degradation - Panacibacter ginsenosidivorans
KEGG pathway pgin00511
Class: Metabolism > Glycan biosynthesis and metabolism
